N-acetylneuraminate degradation in Hoylesella enoeca

Class: Amino-sugar metabolism. Proteins placed by automatic annotation (unreviewed entries).

Sub-pathway: D-fructose 6-phosphate from N-acetylneuraminate
Step 5 of 5: glucosamine-6-phosphate deaminase (EC 3.5.99.6). Genes: nagB (AS203_02655, A0A0S2KIJ5)
  alpha-D-glucosamine 6-phosphate + H2O = beta-D-fructose 6-phosphate + NH4(+) [RHEA:12172]
